Glycine, serine, alanine, and threonine metabolism in Kingella kingae Vir5453
Subsystem of EMBL GEMs Kingella kingae Vir5453, a genome-scale metabolic model of Kingella kingae Vir5453. It holds 3 reactions and 2 genes.
The model file names no subsystems; reactions are grouped by the subsystem or pathway that their identifiers have in BiGG, VMH, KEGG or MetaCyc, so a group may be only a fragment of its pathway.

1. HSDx, EC 1.1.1.3
   L-Homoserine + NAD+ <=> L-Aspartate 4-semialdehyde + H+ + NADH  (cytosol)
   Genes: DQN52_RS07355 [WP_003787017_1]

2. L-allo-Threonine Aldolase, EC 4.1.2.5
   L-Allo-threonine => Acetaldehyde + Glycine  (cytosol)
   Genes: WP_038317658.1

3. Threonine aldolase, EC 4.1.2.5
   L-Threonine => Acetaldehyde + Glycine  (cytosol)
   Genes: WP_038317658.1